MapMan bin: Protein modification > protein folding > peptidyl-prolyl isomerase (Parvulin)
Species: Zostera marina
Database: MapMan bin assignment (PLAZA 5.0)
Identifier: 18.13.4
Parent bin: Protein modification > protein folding

Genes assigned to this bin (3):
- Zosma01g05040
- Zosma03g30020
- Zosma04g23010
